Polypeptide chain elongation in Letharia lupina

Class: Protein biosynthesis. Proteins placed by automatic annotation (unreviewed entries).

Member. Genes: HO133_002904 (A0A8H6CBJ1)
  ATP + H2O = ADP + phosphate + H(+) [RHEA:13065]
Other members. Genes: MEF1 (HO133_008370, A0A8H6CPA1)
